Glycerophospholipid metabolism in Wenzhouxiangella marina

Class: Membrane lipid metabolism. Proteins placed by automatic annotation (unreviewed entries).

Member: glycerol-3-phosphate dehydrogenase [NAD(P)(+)] (EC 1.1.1.94); glycerol-3-phosphate dehydrogenase (NAD(+)) (EC 1.1.1.8). Genes: gpsA (WM2015_1603, A0A0K0XWB8)
  sn-glycerol 3-phosphate + NAD(+) = dihydroxyacetone phosphate + NADH + H(+) [RHEA:11092]
  sn-glycerol 3-phosphate + NADP(+) = dihydroxyacetone phosphate + NADPH + H(+) [RHEA:11096]
